Aromatic Compound degradation in Sedimenticola selenatireducens DSM 17993
Subsystem of EMBL GEMs Sedimenticola selenatireducens DSM 17993, a genome-scale metabolic model of Sedimenticola selenatireducens DSM 17993. It holds 12 reactions and 8 genes.
The model file names no subsystems; reactions are grouped by the subsystem or pathway that their identifiers have in BiGG, VMH, KEGG or MetaCyc, so a group may be only a fragment of its pathway.

- Nicotinamide adenine dinucleotide + 3-Hydroxypimelyl-CoA ⇌ H+ + Nicotinamide adenine dinucleotide - reduced + 3-Oxopimeloyl-CoA in the cytosol. 3-hydroxypimeloyl-CoA dehydrogenase (EC 1.1.1.35), encoded by WP_029133989.1.
- Coenzyme A + 3-Oxopimeloyl-CoA ⇌ Acetyl-CoA + 5 H+ + Glutaryl-CoA in the cytosol. Oxopimelylcoa:glutarylcoa acyltransferase (EC 2.3.1.16), encoded by WP_029132922.1.
- H2O + Nicotinamide adenine dinucleotide + Benzaldehyde → 2 H+ + Nicotinamide adenine dinucleotide - reduced + Benzoate in the cytosol. Benzaldehyde dehydrogenase (EC 1.2.1.29), encoded by WP_029134950.1.
- ATP + Coenzyme A + 4 H+ + Benzoate → AMP + Diphosphate + Benzoyl-CoA in the cytosol. Benzoate CoA ligase (EC 6.2.1.25), encoded by WP_029133166.1.
- 6 H+ [periplasm] + Benzoyl-CoA [cytosol] + Ferredoxin (reduced form 4:2) [cytosol] ⇌ 4 H+ [cytosol] + Cyclohexa-1,5-dienecarbonyl-CoA [cytosol] + Ferredoxin (oxidized form 4:2) [cytosol]. BenzoylCoA reductase (Ech associated, periplasm) 6 protons, no gene assigned.
- H2O + Cyclohexa-1,5-dienecarbonyl-CoA ⇌ 6-Hydroxycyclohex-1-ene-1-carboxyl-CoA in the cytosol. Cyclohexa-1,5-dienecarbonyl-CoA hydro-lyase (EC 4.2.1.100), encoded by WP_029134225.1.
- Nicotinamide adenine dinucleotide + 6-Hydroxycyclohex-1-ene-1-carboxyl-CoA ⇌ 5 H+ + Nicotinamide adenine dinucleotide - reduced + 6-oxocyclohex-1-ene-1-carboxyl-CoA in the cytosol. 6-hydroxycyclohex-1-ene-1-carbonyl CoA dehydrogenase (EC 1.1.1.368), encoded by WP_029134223.1.
- 4 H+ + Succinyl-CoA + Benzoate ⇌ Succinate + Benzoyl-CoA in the cytosol. Succinyl:benzoate CoA transferase, encoded by WP_029132838.1.
- 4-Hydroxybenzoate + Succinyl-CoA ⇌ Succinate + 4 hydroxybenoyl CoA in the cytosol. Succinyl:4-hydroxybenzoate CoA transferase, encoded by WP_029132838.1.
- 3-Hydroxypimelyl-CoA → 4 H+ + 2 H2O + 6-oxocyclohex-1-ene-1-carboxyl-CoA in the cytosol. 6-oxo-cyclohex-1-ene-carbonyl-CoA hydrolase (EC 3.7.1.21), encoded by WP_029134224.1.
- H2O + Nicotinamide adenine dinucleotide + 4-Hydroxybenzaldehyde → 4-Hydroxybenzoate + 2 H+ + Nicotinamide adenine dinucleotide - reduced in the cytosol. VNDH 2 (EC 1.2.1.64), encoded by WP_029134950.1.
- 4-Hydroxybenzoate + ATP + Coenzyme A → AMP + Diphosphate + 4 hydroxybenoyl CoA in the cytosol. 4-hydroxybenzoate--coenzyme A ligase (EC 6.2.1.27), encoded by WP_029133166.1.